Protein translocation > chloroplast > thylakoid membrane Sec1 translocation system
Prasinoderma coloniale, MapMan bin assignment (PLAZA 5.0)

Identifier: 23.1.5
Parent bin: Protein translocation > chloroplast
Child terms with annotated genes: Protein translocation > chloroplast > thylakoid membrane Sec1 translocation system > component SecA1 (1); Protein translocation > chloroplast > thylakoid membrane Sec1 translocation system > component SecY1 (1); Protein translocation > chloroplast > thylakoid membrane Sec1 translocation system > component SecE1 (1)

Protein translocation > chloroplast > thylakoid membrane Sec1 translocation system > component SecA1 (1):
- PRCOL_00000237

Protein translocation > chloroplast > thylakoid membrane Sec1 translocation system > component SecY1 (1):
PRCOL_00001282

Protein translocation > chloroplast > thylakoid membrane Sec1 translocation system > component SecE1 (1):
- PRCOL_00000117
